Ascorbate and aldarate metabolism in Clavibacter michiganensis subsp. nebraskensis NCPPB 2581
Subsystem of Path2Models BMID000000142187, a genome-scale metabolic model of Clavibacter michiganensis subsp. nebraskensis NCPPB 2581. It holds 3 reactions and 4 genes.
The model assigns no subsystems; reactions are grouped by the KEGG pathway of their KEGG reaction, so a group may be only a fragment of its pathway. Arrows are two-way because the pipeline did not curate directions.

- D-xylulose 5-phosphate(2-) <=> L-ribulose 5-phosphate(2-) in the intracellular. L-ribulose-5-phosphate 4-epimerase (EC 5.1.3.4), encoded by CMN_RS04070.
- H2O + UDP-D-glucose(2-) + 2 NAD(+) <=> 3 H(+) + 2 NADH(2-) + UDP-alpha-D-glucuronate(3-) in the intracellular. UDP-glucose:NAD+ 6-oxidoreductase (EC 1.1.1.22), encoded by CMN_RS06885.
- ascorbate + Protein N(pi)-phospho-L-histidine <=> Protein histidine + L-ascorbate-6-phosphate in the intracellular. R07671 (EC 2.7.1.69), encoded by CMN_RS04620 or CMN_RS04625.